DTDP-L-rhamnose biosynthesis in Pantoea conspicua

Class: Carbohydrate biosynthesis. Proteins placed by automatic annotation (unreviewed entries).

Member: dTDP-4-dehydrorhamnose 3,5-epimerase (EC 5.1.3.13). Genes: HA41_07950 (A0A1X1BY00)
  dTDP-4-dehydro-6-deoxy-alpha-D-glucose = dTDP-4-dehydro-beta-L-rhamnose [RHEA:16969]
Member: dTDP-4-dehydrorhamnose reductase (EC 1.1.1.133). Genes: HA41_07940 (A0A1X1BXV2)
  dTDP-beta-L-rhamnose + NADP(+) = dTDP-4-dehydro-beta-L-rhamnose + NADPH + H(+) [RHEA:21796]
